GMP biosynthesis in Sphingobium xenophagum

Class: Purine metabolism. Proteins placed by automatic annotation (unreviewed entries).

Sub-pathway: GMP from XMP (L-Gln route)
Step 1 of 1: GMP synthase (glutamine-hydrolyzing) (EC 6.3.5.2). Genes: guaA (MBESOW_P0301, A0A401IXH3)
  XMP + L-glutamine + ATP + H2O = GMP + L-glutamate + AMP + diphosphate + 2 H(+) [RHEA:11680]
